# Phosphonate and phosphinate metabolism - Paenibacillus ihbetae
KEGG pathway pib00440
Organism: Paenibacillus ihbetae (Prokaryotes > Bacteria > Bacilli > Paenibacillus)
Genes are placed on KEGG's reference pathway by orthology. The organism may not use every step.
Only part of this genome's gene assignments is listed here.
Class: Metabolism > Metabolism of other amino acids

Natural products containing carbon-phosphorous bonds, so-called C-P compounds, are derivatives of phosphonate and phosphinate with substitution of alkyl group for hydrogen of phosphorus-hydrogen bonds. C-P compounds have been found in many organisms, but only protists and bacteria, mostly Actinobacteria, have biosynthetic capacity. A common reaction in the biosynthetic pathway is C-P bond forming reaction from phosphoenolpyruvate (PEP) to phosphonopyruvate (PnPy) catalyzed by PEP phosphomutase. 2-Aminoethylphosphonate (AEP) is the most abundant C-P compound in the natural world. AEP derivatives include phosphonoprotein, phosphonoglycan, and phosphonolipid. Other known C-P compounds are bioactive substances used in medicine (antibiotics) and agriculture (herbicide) such as fosfomycin, FR-33289, rhizocticin, and bialaphos.

Reactions:
Phosphonoacetaldehyde => Acetaldehyde. Phosphonoacetaldehyde + H2O <=> Acetaldehyde + Orthophosphate (R00747, EC 3.11.1.1). Catalysed by phosphonoacetaldehyde hydrolase: BBD41_12985.
alpha-D-Ribose 1,2-cyclic phosphate 5-phosphate => D-Ribose 1,5-bisphosphate. alpha-D-Ribose 1,2-cyclic phosphate 5-phosphate + H2O <=> D-Ribose 1,5-bisphosphate (R10205, EC 3.1.4.55). Catalysed by phosphoribosyl 1,2-cyclic phosphate phosphodiesterase: BBD41_08010, BBD41_14705, BBD41_19920.
2-Aminoethylphosphonate => Phosphonoacetaldehyde. 2-Aminoethylphosphonate + Pyruvate <=> Phosphonoacetaldehyde + L-Alanine (R04152, EC 2.6.1.37). Catalysed by 2-aminoethylphosphonate-pyruvate transaminase: BBD41_12990.
